coenzyme A biosynthesis II (mammalian)

Organism: Yersinia pestis CO92
Source: YPES214092Cyc 21.5 (computationally predicted pathway/genome database)

Identifier: COA-PWY-1
Synonyms: CoA biosynthesis
Pathway class: Coenzyme A Biosynthesis
Evidence: computational

Reaction steps:
1. (R)-pantothenate + ATP => H+ + D-4'-phosphopantothenate + ADP (EC 2.7.1.33; PANTOTHENATE-KIN-RXN)
   enzyme: pantothenate kinase, encoded by coaA (YPO3758)
2. D-4'-phosphopantothenate + L-cysteine + ATP => H+ + R-4'-phosphopantothenoyl-L-cysteine + diphosphate + AMP (EC 6.3.2.5; RXN66-555)
   enzyme: bifunctional phosphopantothenoylcysteine decarboxylase/phosphopantothenate synthase, encoded by dfp (YPO0048)
3. H+ + R-4'-phosphopantothenoyl-L-cysteine => 4'-phosphopantetheine + CO2 (EC 4.1.1.36; P-PANTOCYSDECARB-RXN)
   enzyme: bifunctional phosphopantothenoylcysteine decarboxylase/phosphopantothenate synthase, encoded by dfp (YPO0048)
4. H+ + 4'-phosphopantetheine + ATP => 3'-dephospho-CoA + diphosphate (EC 2.7.7.3; PANTEPADENYLYLTRAN-RXN)
   enzyme: phosphopantetheine adenylyltransferase, encoded by coaD (YPO0053)
5. 3'-dephospho-CoA + ATP => H+ + coenzyme A + ADP (EC 2.7.1.24; DEPHOSPHOCOAKIN-RXN)
   enzyme: dephospho-CoA kinase, encoded by coaE (YPO3430)

Genes (4): coaA, coaBC, coaD, coaE
